1,4-dihydroxy-2-naphthoate biosynthesis in Nocardioides zeae

Class: Quinol/quinone metabolism. Proteins placed by automatic annotation (unreviewed entries).

Sub-pathway: 1,4-dihydroxy-2-naphthoate from chorismate
Step 2 of 7: 2-succinyl-5-enolpyruvyl-6-hydroxy-3-cyclohexene-1-carboxylic-acid synthase (EC 2.2.1.9). Genes: menD (G3T38_05400, A0A6P0HG80)
  isochorismate + 2-oxoglutarate + H(+) = 5-enolpyruvoyl-6-hydroxy-2-succinyl-cyclohex-3-ene-1-carboxylate + CO2 [RHEA:25593]
Step 4 of 7: o-succinylbenzoate synthase (EC 4.2.1.113). Genes: menC (G3T38_05405, A0A6P0HHE8)
  (1R,6R)-6-hydroxy-2-succinyl-cyclohexa-2,4-diene-1-carboxylate = 2-succinylbenzoate + H2O [RHEA:10196]
Step 6 of 7: 1,4-dihydroxy-2-naphthoyl-CoA synthase (EC 4.1.3.36). Genes: menB (G3T38_06450, A0A6P0HGZ1)
  2-succinylbenzoyl-CoA + H(+) = 1,4-dihydroxy-2-naphthoyl-CoA + H2O [RHEA:26562]
